# Purine metabolism - Lacimicrobium alkaliphilum
KEGG pathway lal00230
Organism: Lacimicrobium alkaliphilum (Prokaryotes > Bacteria > other Gammaproteobacteria > Lacimicrobium)
The steps and any description are KEGG's general ones. This genome's genes are matched to them by orthology.
Class: Metabolism > Nucleotide metabolism

## Guanine ribonucleotide biosynthesis, IMP => GDP,GTP (module M00050, complete in this genome)
1. IMP => Xanthosine 5'-phosphate. IMP + NAD+ + H2O <=> Xanthosine 5'-phosphate + NADH + H+ (R01130, EC 1.1.1.205). Catalysed by IMP dehydrogenase: AT746_13145.
2. Xanthosine 5'-phosphate => GMP. ATP + Xanthosine 5'-phosphate + Ammonia <=> AMP + Diphosphate + GMP (R01230, EC 6.3.5.2). Catalysed by GMP synthase (glutamine-hydrolysing): guaA (AT746_13140). Alternatively: ATP + Xanthosine 5'-phosphate + L-Glutamine + H2O <=> AMP + Diphosphate + GMP + L-Glutamate (R01231, EC 6.3.5.2). Catalysed by GMP synthase (glutamine-hydrolysing): guaA.
3. GMP <=> GDP. ATP + GMP <=> ADP + GDP (R00332, EC 2.7.4.8). Catalysed by guanylate kinase: AT746_01805.
4. GDP <=> GTP. ATP + GDP <=> ADP + GTP (R00330, EC 2.7.4.6). Catalysed by nucleoside-diphosphate kinase: AT746_14470.

## Adenine ribonucleotide biosynthesis, IMP => ADP,ATP (module M00049, complete in this genome)
1. IMP => N6-(1,2-Dicarboxyethyl)-AMP. GTP + IMP + L-Aspartate <=> GDP + Orthophosphate + N6-(1,2-Dicarboxyethyl)-AMP (R01135, EC 6.3.4.4). Catalysed by adenylosuccinate synthase: AT746_18360.
2. N6-(1,2-Dicarboxyethyl)-AMP => AMP. N6-(1,2-Dicarboxyethyl)-AMP <=> Fumarate + AMP (R01083, EC 4.3.2.2). Catalysed by adenylosuccinate lyase: AT746_10285.
3. AMP <=> ADP. ATP + AMP <=> 2 ADP (R00127, EC 2.7.4.3). Catalysed by adenylate kinase: AT746_05935.
4. ADP <=> ATP. ATP + NDP <=> ADP + Nucleoside triphosphate (R00331, EC 2.7.4.6). Catalysed by nucleoside-diphosphate kinase: AT746_14470.

## Deoxyribonucleotide biosynthesis, ADP/GDP/CDP/UDP => dATP/dGTP/dCTP/dUTP (module M00053, complete in this genome)
1. ADP => dADP. dADP + Thioredoxin disulfide + H2O <=> Thioredoxin + ADP (R02017, EC 1.17.4.1). Catalysed by ribonucleoside-diphosphate reductase alpha chain: AT746_09955; ribonucleoside-diphosphate reductase beta chain: AT746_09960.
2. dADP <=> dATP. ATP + dADP <=> ADP + dATP (R01137, EC 2.7.4.6). Catalysed by nucleoside-diphosphate kinase: AT746_14470.
3. New starting compound: GDP => dGDP. dGDP + Thioredoxin disulfide + H2O <=> GDP + Thioredoxin (R02019, EC 1.17.4.1). Catalysed by ribonucleoside-diphosphate reductase alpha chain: AT746_09955; ribonucleoside-diphosphate reductase beta chain: AT746_09960.
4. dGDP <=> dGTP. ATP + dGDP <=> ADP + dGTP (R01857, EC 2.7.4.6). Catalysed by nucleoside-diphosphate kinase: AT746_14470.
5. New starting compound: CDP => dCDP. dCDP + Thioredoxin disulfide + H2O <=> Thioredoxin + CDP (R02024, EC 1.17.4.1). Catalysed by ribonucleoside-diphosphate reductase alpha chain: AT746_09955; ribonucleoside-diphosphate reductase beta chain: AT746_09960.
6. dCDP => dCTP. ATP + dCDP <=> ADP + dCTP (R02326, EC 2.7.4.6). Catalysed by nucleoside-diphosphate kinase: AT746_14470.
7. New starting compound: UDP => dUDP. dUDP + Thioredoxin disulfide + H2O <=> Thioredoxin + UDP (R02018, EC 1.17.4.1). Catalysed by ribonucleoside-diphosphate reductase alpha chain: AT746_09955; ribonucleoside-diphosphate reductase beta chain: AT746_09960.
8. dUDP => dUTP. ATP + dUDP <=> ADP + dUTP (R02331, EC 2.7.4.6). Catalysed by nucleoside-diphosphate kinase: AT746_14470.

## De novo purine biosynthesis, PRPP + glutamine => IMP (module M00048, partly present)
1. 5-Phospho-alpha-D-ribose 1-diphosphate + L-Glutamine => 5-Phosphoribosylamine. 5-Phosphoribosylamine + Diphosphate + L-Glutamate <=> L-Glutamine + 5-Phospho-alpha-D-ribose 1-diphosphate + H2O (R01072, EC 2.4.2.14). Catalysed by amidophosphoribosyltransferase: AT746_05180.
2. 5-Phosphoribosylamine => 5'-Phosphoribosylglycinamide. ATP + 5-Phosphoribosylamine + Glycine <=> ADP + Orthophosphate + 5'-Phosphoribosylglycinamide (R04144, EC 6.3.4.13). Catalysed by phosphoribosylamine---glycine ligase: AT746_17235.
3. 5'-Phosphoribosylglycinamide => 5'-Phosphoribosyl-N-formylglycinamide. 10-Formyltetrahydrofolate + 5'-Phosphoribosylglycinamide <=> Tetrahydrofolate + 5'-Phosphoribosyl-N-formylglycinamide (R04325, EC 2.1.2.2). Catalysed by phosphoribosylglycinamide formyltransferase 1: purN (AT746_09300).
4. 5'-Phosphoribosyl-N-formylglycinamide => 2-(Formamido)-N1-(5'-phosphoribosyl)acetamidine. ATP + 5'-Phosphoribosyl-N-formylglycinamide + L-Glutamine + H2O <=> ADP + Orthophosphate + 2-(Formamido)-N1-(5'-phosphoribosyl)acetamidine + L-Glutamate (R04463, EC 6.3.5.3). Catalysed by phosphoribosylformylglycinamidine synthase: AT746_13115.
5. 2-(Formamido)-N1-(5'-phosphoribosyl)acetamidine => Aminoimidazole ribotide. ATP + 2-(Formamido)-N1-(5'-phosphoribosyl)acetamidine <=> ADP + Orthophosphate + Aminoimidazole ribotide (R04208, EC 6.3.3.1). Catalysed by phosphoribosylformylglycinamidine cyclo-ligase: AT746_09305.
6. Aminoimidazole ribotide => 5-Carboxyamino-1-(5-phospho-D-ribosyl)imidazole. Reaction R07404. No gene is listed for this step.
7. 5-Carboxyamino-1-(5-phospho-D-ribosyl)imidazole <=> 1-(5-Phospho-D-ribosyl)-5-amino-4-imidazolecarboxylate (R07405, EC 5.4.99.18). Catalysed by 5-(carboxyamino)imidazole ribonucleotide mutase: AT746_02375.
8. 1-(5-Phospho-D-ribosyl)-5-amino-4-imidazolecarboxylate <=> 1-(5'-Phosphoribosyl)-5-amino-4-(N-succinocarboxamide)-imidazole. ATP + 1-(5-Phospho-D-ribosyl)-5-amino-4-imidazolecarboxylate + L-Aspartate <=> ADP + Orthophosphate + 1-(5'-Phosphoribosyl)-5-amino-4-(N-succinocarboxamide)-imidazole (R04591, EC 6.3.2.6). Catalysed by phosphoribosylaminoimidazole-succinocarboxamide synthase: AT746_09375.
9. 1-(5'-Phosphoribosyl)-5-amino-4-(N-succinocarboxamide)-imidazole <=> 1-(5'-Phosphoribosyl)-5-amino-4-imidazolecarboxamide. 1-(5'-Phosphoribosyl)-5-amino-4-(N-succinocarboxamide)-imidazole <=> Fumarate + 1-(5'-Phosphoribosyl)-5-amino-4-imidazolecarboxamide (R04559, EC 4.3.2.2). Catalysed by adenylosuccinate lyase: AT746_10285.
10. 1-(5'-Phosphoribosyl)-5-amino-4-imidazolecarboxamide => 1-(5'-Phosphoribosyl)-5-formamido-4-imidazolecarboxamide. 10-Formyltetrahydrofolate + 1-(5'-Phosphoribosyl)-5-amino-4-imidazolecarboxamide <=> Tetrahydrofolate + 1-(5'-Phosphoribosyl)-5-formamido-4-imidazolecarboxamide (R04560, EC 2.1.2.3). Catalysed by phosphoribosylaminoimidazolecarboxamide formyltransferase / IMP cyclohydrolase: purH (AT746_17230).
11. 1-(5'-Phosphoribosyl)-5-formamido-4-imidazolecarboxamide <=> IMP. IMP + H2O <=> 1-(5'-Phosphoribosyl)-5-formamido-4-imidazolecarboxamide (R01127, EC 3.5.4.10). Catalysed by phosphoribosylaminoimidazolecarboxamide formyltransferase / IMP cyclohydrolase: purH.

## Adenine ribonucleotide degradation, AMP => Urate (module M00958, partly present)
1. AMP => IMP. Reaction R00181. No gene is listed for this step.
2. IMP => Inosine. IMP + H2O <=> Inosine + Orthophosphate (R01126, EC 3.1.3.5, 3.1.3.-). Catalysed by 5'-nucleotidase / UDP-sugar diphosphatase: ushA (AT746_10590); GMP/IMP 5'-nucleotidase: AT746_18510.
3. From the substrate of step 1: AMP => Adenosine. AMP + H2O <=> Adenosine + Orthophosphate (R00183, EC 3.1.3.5). Catalysed by 5'-nucleotidase / UDP-sugar diphosphatase: ushA.
4. Adenosine => Inosine. Adenosine + H2O <=> Inosine + Ammonia (R01560, EC 3.5.4.4). Catalysed by adenosine deaminase: AT746_08105; purine-nucleoside/S-methyl-5'-thioadenosine phosphorylase / adenosine deaminase: AT746_13385.
5. Inosine <=> Hypoxanthine. Inosine + Orthophosphate <=> Hypoxanthine + alpha-D-Ribose 1-phosphate (R01863, EC 2.4.2.1). Catalysed by purine-nucleoside/S-methyl-5'-thioadenosine phosphorylase / adenosine deaminase: AT746_13385.
6. Hypoxanthine => Xanthine. Reaction R01768 or R01769. No gene is listed for this step.
7. Xanthine => Urate. Reaction R02103 or R02107. No gene is listed for this step.

## Guanine ribonucleotide degradation, GMP => Urate (module M00959, partly present)
1. GMP => Guanosine. GMP + H2O <=> Guanosine + Orthophosphate (R01227, EC 3.1.3.5, 3.1.3.-). Catalysed by 5'-nucleotidase / UDP-sugar diphosphatase: ushA; GMP/IMP 5'-nucleotidase: AT746_18510.
2. Guanosine <=> Guanine. Guanosine + Orthophosphate <=> Guanine + alpha-D-Ribose 1-phosphate (R02147, EC 2.4.2.1). Catalysed by purine-nucleoside/S-methyl-5'-thioadenosine phosphorylase / adenosine deaminase: AT746_13385.
3. Guanine => Xanthine. Reaction R01676. No gene is listed for this step.
4. Xanthine => Urate. Reaction R02103 or R02107. No gene is listed for this step.

## Further reactions
- D-Ribose 5-phosphate => 5-Phospho-alpha-D-ribose 1-diphosphate. ATP + D-Ribose 5-phosphate <=> AMP + 5-Phospho-alpha-D-ribose 1-diphosphate (R01049, EC 2.7.6.1). Catalysed by ribose-phosphate pyrophosphokinase: AT746_16050, AT746_07515.
- 1-(5'-Phosphoribosyl)-5-amino-4-imidazolecarboxamide <=> 5-Amino-4-imidazolecarboxyamide. 1-(5'-Phosphoribosyl)-5-amino-4-imidazolecarboxamide + Diphosphate <=> 5-Amino-4-imidazolecarboxyamide + 5-Phospho-alpha-D-ribose 1-diphosphate (R04378, EC 2.4.2.7). Catalysed by adenine phosphoribosyltransferase: AT746_05910.
- AMP => Adenine. AMP + H2O <=> Adenine + D-Ribose 5-phosphate (R00182, EC 3.2.2.4). Catalysed by pyrimidine/purine-5'-nucleotide nucleosidase: AT746_05290.
- dAMP <=> dADP. ATP + dAMP <=> ADP + dADP (R01547, EC 2.7.4.3). Catalysed by adenylate kinase: AT746_05935.
- dAMP <=> Deoxyadenosine. dAMP + H2O <=> Deoxyadenosine + Orthophosphate (R02088, EC 3.1.3.5, 3.1.3.89). Catalysed by 5'-deoxynucleotidase: AT746_09980; 5'-nucleotidase / UDP-sugar diphosphatase: ushA.
- Deoxyadenosine => Deoxyinosine. Deoxyadenosine + H2O <=> Deoxyinosine + Ammonia (R02556, EC 3.5.4.4). Catalysed by adenosine deaminase: AT746_08105.
- AMP <=> Adenine. AMP + Diphosphate <=> Adenine + 5-Phospho-alpha-D-ribose 1-diphosphate (R00190, EC 2.4.2.7). Catalysed by adenine phosphoribosyltransferase: AT746_05910.
- Adenosine <=> Adenine. Adenosine + Orthophosphate <=> Adenine + alpha-D-Ribose 1-phosphate (R01561, EC 2.4.2.1). Catalysed by purine-nucleoside/S-methyl-5'-thioadenosine phosphorylase / adenosine deaminase: AT746_13385.
- Xanthosine 5'-phosphate => Xanthosine. Xanthosine 5'-phosphate + H2O <=> Xanthosine + Orthophosphate (R02719, EC 3.1.3.5). Catalysed by 5'-nucleotidase / UDP-sugar diphosphatase: ushA.
- P1,P4-Bis(5'-adenosyl)tetraphosphate => ADP. P1,P4-Bis(5'-adenosyl)tetraphosphate + H2O <=> 2 ADP (R00125, EC 3.6.1.41). Catalysed by bis(5'-nucleosyl)-tetraphosphatase (symmetrical): AT746_03760.
- ATP => AMP. ATP + H2O <=> AMP + Diphosphate (R00087, EC 3.6.1.9). Catalysed by nucleoside triphosphate diphosphatase: mazG (AT746_15525).
- ATP => 3',5'-Cyclic AMP. ATP <=> 3',5'-Cyclic AMP + Diphosphate (R00089, EC 4.6.1.1). Catalysed by adenylate cyclase: AT746_10290, AT746_02905; adenylate cyclase, class 1: AT746_16475.
- 3',5'-Cyclic AMP => AMP. 3',5'-Cyclic AMP + H2O <=> AMP (R00191, EC 3.1.4.53). Catalysed by 3',5'-cyclic-AMP phosphodiesterase: AT746_04050, AT746_14665.
- ATP => dATP. ATP + Formate <=> dATP + CO2 + H2O (R11634, EC 1.1.98.6). Catalysed by ribonucleoside-triphosphate reductase (formate): AT746_06930.
- dGTP => dGMP. dGTP + H2O <=> dGMP + Diphosphate (R01855, EC 3.6.1.-). Catalysed by XTP/dITP diphosphohydrolase: AT746_14205.
- dGMP <=> Deoxyguanosine. dGMP + H2O <=> Deoxyguanosine + Orthophosphate (R01968, EC 3.1.3.5, 3.1.3.89). Catalysed by 5'-deoxynucleotidase: AT746_09980; 5'-nucleotidase / UDP-sugar diphosphatase: ushA.
- dGMP <=> dGDP. ATP + dGMP <=> ADP + dGDP (R02090, EC 2.7.4.8). Catalysed by guanylate kinase: AT746_01805.
- N6-Succino-2-amino-2'-deoxyadenylate => dZMP. N6-Succino-2-amino-2'-deoxyadenylate <=> dZMP + Fumarate (R12851, EC 4.3.2.2). Catalysed by adenylosuccinate lyase: AT746_10285.
- dZMP => dZDP. dZMP + ATP <=> dZDP + ADP (R12852, EC 2.7.4.8). Catalysed by guanylate kinase: AT746_01805.
- dZDP => dZTP. dZDP + ATP <=> dZTP + ADP (R12853, EC 2.7.4.6). Catalysed by nucleoside-diphosphate kinase: AT746_14470.
- dGTP => Deoxyguanosine. dGTP + H2O <=> Deoxyguanosine + Triphosphate (R01856, EC 3.1.5.1). Catalysed by dGTPase: AT746_09985, AT746_15150.
- GTP => GMP. GTP + H2O <=> GMP + Diphosphate (R00426, EC 3.6.1.9). Catalysed by nucleoside triphosphate diphosphatase: mazG.
- GTP => Guanosine 3'-diphosphate 5'-triphosphate. ATP + GTP <=> AMP + Guanosine 3'-diphosphate 5'-triphosphate (R00429, EC 2.7.6.5). Catalysed by GTP pyrophosphokinase: relA (AT746_15530); GTP diphosphokinase / guanosine-3',5'-bis(diphosphate) 3'-diphosphatase: AT746_01815.
- Guanosine 3'-diphosphate 5'-triphosphate <=> Guanosine 3',5'-bis(diphosphate). Guanosine 3'-diphosphate 5'-triphosphate + H2O <=> Guanosine 3',5'-bis(diphosphate) + Orthophosphate (R03409, EC 3.6.1.11, 3.6.1.40). Catalysed by exopolyphosphatase / guanosine-5'-triphosphate,3'-diphosphate pyrophosphatase: AT746_18255, AT746_14755.
- Guanosine 3',5'-bis(diphosphate) <=> GDP. Guanosine 3',5'-bis(diphosphate) + H2O <=> GDP + Diphosphate (R00336, EC 3.1.7.2). Catalysed by GTP diphosphokinase / guanosine-3',5'-bis(diphosphate) 3'-diphosphatase: AT746_01815.
- GTP => 3',5'-Cyclic GMP. GTP <=> 3',5'-Cyclic GMP + Diphosphate (R00434, EC 4.6.1.1). Catalysed by adenylate cyclase: AT746_10290, AT746_02905; adenylate cyclase, class 1: AT746_16475.
- GTP => dGTP. GTP + Formate <=> dGTP + CO2 + H2O (R11633, EC 1.1.98.6). Catalysed by ribonucleoside-triphosphate reductase (formate): AT746_06930.
- ITP => IDP. ITP + H2O <=> IDP + Orthophosphate (R00719, EC 3.6.1.73). Catalysed by inosine/xanthosine triphosphatase: AT746_17550.
- IDP <=> ITP. ATP + IDP <=> ADP + ITP (R00722, EC 2.7.4.6). Catalysed by nucleoside-diphosphate kinase: AT746_14470.
- ITP => IMP. ITP + H2O <=> IMP + Diphosphate (R00720, EC 3.6.1.66). Catalysed by XTP/dITP diphosphohydrolase: AT746_14205; nucleoside triphosphate diphosphatase: mazG.
- ADP-ribose => D-Ribose 5-phosphate. ADP-ribose + H2O <=> AMP + D-Ribose 5-phosphate (R01054, EC 3.6.1.13, 3.6.1.-). Catalysed by ADP-ribose diphosphatase: nudF (AT746_04040); ADP compounds hydrolase: AT746_18515.
- alpha-D-Ribose 1-phosphate <=> D-Ribose 5-phosphate (R01057, EC 5.4.2.2). Catalysed by phosphoglucomutase: AT746_10410.
- XTP => Xanthosine 5'-phosphate. XTP + H2O <=> Xanthosine 5'-phosphate + Diphosphate (R02720, EC 3.6.1.66). Catalysed by XTP/dITP diphosphohydrolase: AT746_14205.
- dIDP <=> dITP. ATP + dIDP <=> ADP + dITP (R03530, EC 2.7.4.6). Catalysed by nucleoside-diphosphate kinase: AT746_14470.
- dITP => 2'-Deoxyinosine 5'-phosphate. dITP + H2O <=> 2'-Deoxyinosine 5'-phosphate + Diphosphate (R03531, EC 3.6.1.66). Catalysed by XTP/dITP diphosphohydrolase: AT746_14205.
- Sulfate => Adenylyl sulfate. ATP + Sulfate <=> Diphosphate + Adenylyl sulfate (R00529, EC 2.7.7.4). Catalysed by sulfate adenylyltransferase subunit 1: AT746_05220; sulfate adenylyltransferase subunit 2: AT746_05235.
- Adenylyl sulfate => 3'-Phosphoadenylyl sulfate. ATP + Adenylyl sulfate <=> ADP + 3'-Phosphoadenylyl sulfate (R00509, EC 2.7.1.25). Catalysed by adenylylsulfate kinase: AT746_05230.

## Modules complete in this genome
- Adenine ribonucleotide biosynthesis, IMP => ADP,ATP (M00049)
- Guanine ribonucleotide biosynthesis, IMP => GDP,GTP (M00050)
- Deoxyribonucleotide biosynthesis, ADP/GDP/CDP/UDP => dATP/dGTP/dCTP/dUTP (M00053)
- PRPP biosynthesis, ribose-5P => PRPP (M00005)
